Purine nucleoside salvage in Cylindrobasidium torrendii FP15055 ss-10

Class: Purine metabolism. Proteins placed by automatic annotation (unreviewed entries).

Other members. Genes: CYLTODRAFT_416901 (A0A0D7BTD9)
